Pseudodesulfovibrio methanolicus 5S69
=====================================

Carbohydrate-active enzymes of this genome, by CAZy family (locus or protein name [GenBank protein]).
Taxonomy ID: 3126690
Lineage: cellular organisms; Bacteria; Pseudomonadati; Thermodesulfobacteriota; Desulfovibrionia; Desulfovibrionales; Desulfovibrionaceae; Pseudodesulfovibrio
Glycoside Hydrolases (GH) in 18 proteins; GlycosylTransferases (GT) in 69 proteins; Polysaccharide Lyases (PL) in 1 proteins; Carbohydrate Esterases (CE) in 1 proteins; Carbohydrate-Binding Modules (CBM) in 5 proteins

GH3
  V8V93_08275 [WWX24194.1]
GH23
  V8V93_13890 (MltC) [WWX21529.1]
  V8V93_02840 [WWX23147.1]
GH23+CBM50
  V8V93_00835 [WWX22757.1]
GH23+CBM50+CBM50+CBM50
  V8V93_01975 [WWX22978.1]
GH57
  V8V93_07030 [WWX23958.1]
GH65
  V8V93_18485 [WWX22416.1]
GH102
  V8V93_09740 [WWX24471.1]
  V8V93_13700 [WWX21492.1]
GH103
  V8V93_13575 [WWX21469.1]
GH133
  V8V93_07040 [WWX23960.1]
GH186
  V8V93_08105 [WWX24163.1]
  V8V93_13070 [WWX21375.1]
GHnc
  V8V93_07915 [WWX24125.1]
  V8V93_16120 [WWX21959.1]
  V8V93_15125 [WWX21764.1]
GT1
  V8V93_02670 [WWX23115.1]
  V8V93_01605 [WWX22905.1]
  V8V93_16520 [WWX22035.1]
GT2
  V8V93_00370 [WWX22666.1]
  V8V93_10150 (fragment) [WWX20819.1]
  V8V93_08390 [WWX24216.1]
  V8V93_03235 [WWX23222.1]
  V8V93_13080 (MdoH) [WWX21377.1]
  V8V93_08615 [WWX24259.1]
  V8V93_16485 [WWX22028.1]
  V8V93_08135 [WWX24169.1]
  V8V93_13565 [WWX21467.1]
  V8V93_16080 [WWX21951.1]
  V8V93_04875 [WWX23543.1]
  V8V93_16490 [WWX22029.1]
  V8V93_15745 [WWX21884.1]
  V8V93_14180 [WWX21585.1]
  V8V93_02245 [WWX23032.1]
  V8V93_03290 (fragment) [WWX23232.1]
GT3+GT35
  V8V93_07025 (GlgP) [WWX23957.1]
GT4
  V8V93_16155 [WWX21964.1]
  V8V93_01660 [WWX22915.1]
  V8V93_01550 [WWX22895.1]
  V8V93_16125 [WWX21960.1]
  V8V93_07035 [WWX23959.1]
  V8V93_03395 (fragment) [WWX23253.1]
  V8V93_16495 [WWX22030.1]
  V8V93_03620 [WWX23298.1]
  V8V93_02965 [WWX23171.1]
  V8V93_16115 [WWX21958.1]
  V8V93_16590 [WWX22049.1]
  V8V93_04880 [WWX23544.1]
  V8V93_16560 [WWX22043.1]
  V8V93_16690 [WWX22069.1]
  V8V93_01600 [WWX22904.1]
  V8V93_11400 [WWX21052.1]
  V8V93_16165 [WWX21966.1]
  V8V93_16150 [WWX21963.1]
  V8V93_02660 [WWX23113.1]
  V8V93_13570 [WWX21468.1]
  V8V93_13900 [WWX21531.1]
  V8V93_14160 [WWX21581.1]
  V8V93_16515 [WWX22034.1]
  V8V93_16140 [WWX24530.1]
  V8V93_02880 (fragment) [WWX23154.1]
  V8V93_16085 [WWX21952.1]
  V8V93_16665 [WWX22064.1]
  V8V93_09365 [WWX24403.1]
GT9
  V8V93_13775 [WWX21507.1]
  V8V93_05140 [WWX23593.1]
  V8V93_13915 [WWX21534.1]
  V8V93_04035 (WaaF) [WWX23379.1]
  V8V93_12220 [WWX21212.1]
GT19
  V8V93_08395 (LpxB) [WWX24217.1]
GT20
  V8V93_05515 [WWX23662.1]
GT21
  V8V93_16565 [WWX22044.1]
GT28
  V8V93_18800 (MurG) [WWX22475.1]
GT30
  V8V93_08910 [WWX24318.1]
GT51
  V8V93_14780 [WWX21699.1]
GT83
  V8V93_08410 [WWX24220.1]
GT84+GH189+GH94
  V8V93_17775 [WWX22283.1]
GT119
  V8V93_18795 (FtsW) [WWX22474.1]
  V8V93_04090 (RodA) [WWX23390.1]
GTnc
  V8V93_16145 (fragment) [WWX21962.1]
  V8V93_16660 [WWX22063.1]
  V8V93_06710 (fragment) [WWX23894.1]
  V8V93_09360 [WWX24402.1]
  V8V93_03320 [WWX23238.1]
PL38
  V8V93_17815 [WWX22290.1]
CE11
  V8V93_13220 (LpxC) [WWX21403.1]
CBM48
  V8V93_17865 [WWX22300.1]
CBM50
  V8V93_11695 [WWX21111.1]
  V8V93_04835 [WWX23535.1]